# Steroid degradation - Microbacterium binotii
KEGG pathway mbin00984
Organism: Microbacterium binotii (Prokaryotes > Bacteria > Actinomycetota > Microbacterium)
Genes are placed on KEGG's reference pathway by orthology. The organism may not use every step.
Only part of this genome's gene assignments is listed here.
Class: Metabolism > Xenobiotics biodegradation and metabolism

Reactions:
* 3-[(3aS,4S,5R,7aS)-5-Hydroxy-7a-methyl-1-oxooctahydro-1H-inden-4-yl]-3-oxopropanoyl-CoA => Acetyl-CoA + (3aS,4S,5R,7aS)-5-Hydroxy-7a-methyl-1-oxooctahydro-1H-indene-4-carboxyl-CoA. 3-[(3aS,4S,5R,7aS)-5-Hydroxy-7a-methyl-1-oxooctahydro-1H-inden-4-yl]-3-oxopropanoyl-CoA + CoA <=> (3aS,4S,5R,7aS)-5-Hydroxy-7a-methyl-1-oxooctahydro-1H-indene-4-carboxyl-CoA + Acetyl-CoA (R13479, EC 2.3.1.16). Catalysed by acetyl-CoA acyltransferase: LXM64_08985, LXM64_14170.
* 9-Carboxy-6-methyl-3,7-dioxononanoyl-CoA => Acetyl-CoA + 7-Carboxy-4-methyl-5-oxoheptanoyl-CoA. 9-Carboxy-6-methyl-3,7-dioxononanoyl-CoA + CoA <=> 7-Carboxy-4-methyl-5-oxoheptanoyl-CoA + Acetyl-CoA (R13483, EC 2.3.1.16). Catalysed by acetyl-CoA acyltransferase: LXM64_08985, LXM64_14170.
* Delta4-Dafachronic acid => (25S)-3-Oxocholest-4-en-26-oyl-CoA. ATP + Delta4-Dafachronic acid + CoA <=> AMP + Diphosphate + (25S)-3-Oxocholest-4-en-26-oyl-CoA (R10770, EC 6.2.1.42). Catalysed by 3-oxocholest-4-en-26-oate---CoA ligase: LXM64_14095, LXM64_15015.
* (25R)-3-Oxocholest-4-en-26-oate => (25R)-3-Oxocholest-4-en-26-oyl-CoA. (25R)-3-Oxocholest-4-en-26-oate + ATP + CoA <=> (25R)-3-Oxocholest-4-en-26-oyl-CoA + AMP + Diphosphate (R13461, EC 6.2.1.42). Catalysed by 3-oxocholest-4-en-26-oate---CoA ligase: LXM64_14095, LXM64_15015.
* 3,24-Dioxocholest-4-en-26-oyl-CoA => Propanoyl-CoA + 3-Oxochol-4-en-24-oyl-CoA. 3,24-Dioxocholest-4-en-26-oyl-CoA + CoA <=> 3-Oxochol-4-en-24-oyl-CoA + Propanoyl-CoA (R13467, EC 2.3.1.16). Catalysed by acetyl-CoA acyltransferase: LXM64_08985, LXM64_14170.
* 3,22-Dioxochol-4-en-24-oyl-CoA => Acetyl-CoA + 3-Oxopregnene-20-carboxyl-CoA. 3,22-Dioxochol-4-en-24-oyl-CoA + CoA <=> 3-Oxopregnene-20-carboxyl-CoA + Acetyl-CoA (R13471, EC 2.3.1.16). Catalysed by acetyl-CoA acyltransferase: LXM64_08985, LXM64_14170.
